FoF1-type ATP synthase in Clostridium perfringens ATCC 13124

Genome GCF_000013285.1 (Clostridia); 8 of 12 orthologous groups present.

- AtpA, FoF1-type ATP synthase, alpha subunit (COG0056; EC 7.1.2.2): CPF_RS11965 (WP_003452357.1, 502 aa)
  ATP + H2O + 4 H(+)(in) = ADP + phosphate + 5 H(+)(out)
- AtpD, FoF1-type ATP synthase, beta subunit (COG0055; EC 7.1.2.2): CPF_RS11955 (WP_003452277.1, 465 aa)
  ATP + H2O + 4 H(+)(in) = ADP + phosphate + 5 H(+)(out)
- AtpG, FoF1-type ATP synthase, gamma subunit (COG0224; EC 7.1.2.2): CPF_RS11960 (WP_003452288.1, 283 aa)
  ATP + H2O + 4 H(+)(in) = ADP + phosphate + 5 H(+)(out)
- AtpH, FoF1-type ATP synthase, delta subunit (COG0712; EC 7.1.2.2): CPF_RS11970 (WP_003457416.1, 179 aa)
  ATP + H2O + 4 H(+)(in) = ADP + phosphate + 5 H(+)(out)
- AtpC, FoF1-type ATP synthase, epsilon subunit (COG0355; EC 7.1.2.2): CPF_RS11950 (WP_003452358.1, 133 aa)
  ATP + H2O + 4 H(+)(in) = ADP + phosphate + 5 H(+)(out)
- AtpB, FoF1-type ATP synthase, membrane subunit a (COG0356; EC 7.1.2.2): CPF_RS11985 (WP_003452429.1, 224 aa)
  ATP + H2O + 4 H(+)(in) = ADP + phosphate + 5 H(+)(out)
- AtpF, FoF1-type ATP synthase, membrane subunit b or b' (COG0711; EC 7.1.2.2): CPF_RS11975 (WP_003452454.1, 159 aa)
  ATP + H2O + 4 H(+)(in) = ADP + phosphate + 5 H(+)(out)
- AtpE, FoF1-type ATP synthase, membrane subunit c/Archaeal/vacuolar-type H+-ATPase, subunit K (COG0636; EC 7.1.2.2): CPF_RS09205 (WP_003456004.1, 164 aa), CPF_RS11980 (WP_003452423.1, 72 aa)
  ATP + H2O + 4 H(+)(in) = ADP + phosphate + 5 H(+)(out)
Not found in this genome: AtpI (COG3312), AtpZ (COG5336), Atp1 (COG5756), AtpR (COG5757)
